Photosynthesis > calvin cycle > NADPH-dependent malate dehydrogenase
Helianthus annuus, MapMan bin assignment (PLAZA 5.0)

Identifier: 1.2.12
Parent bin: Photosynthesis > calvin cycle

Genes assigned to this bin (3):
- HanXRQChr08g0218231
- HanXRQChr12g0368681
- HanXRQChr12g0368891
